EMBL GEMs Rickettsia felis URRWXCal2 URRWXCal2 California 2: Nucleotide Salvage Pathway
Organism: Rickettsia felis URRWXCal2 URRWXCal2 California 2
39 reactions and 17 genes.
The model file names no subsystems; reactions are grouped by the subsystem or pathway that their identifiers have in BiGG, VMH, KEGG or MetaCyc, so a group may be only a fragment of its pathway.

reaction | equation | compartment | EC | gene rule | PMID
Adenylate kinase | AMP + ATP ⇌ 2 ADP | cytosol | 2.7.4.3 | WP_011270648.1 | -
Adentylate kinase (GTP) | AMP + GTP ⇌ ADP + GDP | cytosol | 2.7.4.4 | WP_011270648.1 | -
Adentylate kinase (ITP) | AMP + ITP ⇌ ADP + IDP | cytosol | - | WP_011270648.1 | -
Adenosine kinase | Adenosine + ATP → ADP + AMP + H+ | cytosol | 2.7.1.74 | WP_011270648.1 | -
AMP nucleosidase | AMP + H2O → Adenine + Alpha-D-Ribose 5-phosphate | cytosol | 3.2.2.4 | - | -
Adenine deaminase | Adenine + H+ + H2O → Hypoxanthine + Ammonium | cytosol | 3.5.4.2 | - | -
Purine-nucleoside phosphorylase (Adenosine) | Adenosine + Phosphate ⇌ Adenine + Alpha-D-Ribose 1-phosphate | cytosol | 2.4.2.1 | - | -
Pyrimidine-nucleoside phosphorylase (uracil) | Phosphate + Uridine ⇌ Alpha-D-Ribose 1-phosphate + Uracil | cytosol | 2.4.2.3 | - | -
Deoxyuridine phosphorylase | Deoxyuridine + Phosphate ⇌ 2-Deoxy-D-ribose 1-phosphate + Uracil | cytosol | 2.4.2.4 | - | -
Purine-nucleoside phosphorylase (Deoxyguanosine) | Deoxyguanosine + Phosphate ⇌ 2-Deoxy-D-ribose 1-phosphate + Guanine | cytosol | 2.4.2.4 | - | -
Cytosine deaminase | Cytosine + H+ + H2O → Ammonium + Uracil | cytosol | 3.5.4.1 | - | -
Cytidylate kinase (CMP) | ATP + CMP ⇌ ADP + CDP | cytosol | 2.7.4.25 | WP_011271099.1 or WP_011271436.1 | -
Nucleoside-diphosphate kinase (ATP:CDP) | ATP + CDP ⇌ ADP + CTP | cytosol | 2.7.4.6 | WP_011270474.1 | -
Ribonucleoside-diphosphate reductase (CDP) | CDP + Reduced thioredoxin → DCDP + H2O + Oxidized thioredoxin | cytosol | 1.17.4.1 | WP_011271039.1 | -
Cytidylate kinase (dCMP) | ATP + DCMP ⇌ ADP + DCDP | cytosol | 2.7.4.25 | WP_011271099.1 or WP_011271436.1 | -
Nucleoside-diphosphate kinase (ATP:dCDP) | ATP + DCDP ⇌ ADP + DCTP | cytosol | 2.7.4.6 | WP_011270474.1 | -
DCTP deaminase | DCTP + H+ + H2O → DUTP + Ammonium | cytosol | 3.5.4.13 | WP_010420471.1 | -
DUTP diphosphatase | DUTP + H2O → DUMP + H+ + Diphosphate | cytosol | 3.6.1.23 | WP_011270950.1 | -
Uridylate kinase (dUMP) | ATP + DUMP ⇌ ADP + DUDP | cytosol | 2.7.4.9 | WP_011270586.1 or WP_011271436.1 | -
Nucleoside-diphosphate kinase (ATP:dUDP) | ATP + DUDP ⇌ ADP + DUTP | cytosol | 2.7.4.6 | WP_011270474.1 | -
Deoxyadenylate kinase | ATP + DAMP ⇌ ADP + DADP | cytosol | 2.7.4.3 | WP_011270648.1 | -
Nucleoside-diphosphate kinase (ATP:dADP) | ATP + DADP ⇌ ADP + DATP | cytosol | 2.7.4.6 | WP_011270474.1 | -
Deoxyguanylate kinase (dGMP:ATP) | ATP + DGMP ⇌ ADP + DGDP | cytosol | 2.7.4.8 | WP_011271530.1 | -
Nucleoside-diphosphate kinase (ATP:dGDP) | ATP + DGDP ⇌ ADP + DGTP | cytosol | 2.7.4.6 | WP_011270474.1 | -
Nucleoside triphosphate tripolyhydrolase | DGTP + H2O → Deoxyguanosine + Inorganic triphosphate | cytosol | 3.1.5.1 | WP_011270464.1 | -
Diguanylate cyclase | 2 GTP → 2 Diphosphate + Cyclic diguanosine monophosphate | cytosol | - | WP_011270411.1 or WP_011271221.1 or WP_011271354.1 or WP_011271365.1 or WP_011271705.1 | -
DTMP kinase | ATP + DTMP ⇌ ADP + DTDP | cytosol | 2.7.4.9 | WP_011270586.1 or WP_011271710.1 | -
Nucleoside-diphosphate kinase (ATP:dTDP) | ATP + DTDP ⇌ ADP + DTTP | cytosol | 2.7.4.6 | WP_011270474.1 | -
Deoxyuridine kinase (ATP:Deoxyuridine) | ATP + Deoxyuridine → ADP + DUMP + H+ | cytosol | 2.7.1.21 | - | -
GTP diphosphohydrolase | GTP + 2 H2O → GMP + 2 H+ + 2 Phosphate | cytosol | 3.6.1.5 | WP_011271290.1 | -
Guanylate kinase (GMP:ATP) | ATP + GMP ⇌ ADP + GDP | cytosol | 2.7.4.8 | WP_011271530.1 | -
Linear diguanylate phosphodiesterase | H2O + 5-Phosphoguanylyl(3->5)guanosine → 2 GMP + H+ | cytosol | - | - | -
Nucleoside-diphosphate kinase (ATP:GDP) | ATP + GDP ⇌ ADP + GTP | cytosol | 2.7.4.6 | WP_011270474.1 | -
Nucleoside-diphosphate kinase (ATP:UDP) | ATP + UDP ⇌ ADP + UTP | cytosol | 2.7.4.6 | WP_011270474.1 | -
5'-nucleotidase (dGMP) | DGMP + H2O → Deoxyguanosine + Phosphate | cytosol | 3.1.3.89 | - | -
Ribonucleoside-diphosphate reductase (ADP) | ADP + Reduced thioredoxin → DADP + H2O + Oxidized thioredoxin | cytosol | 1.17.4.1 | WP_011271039.1 | -
Ribonucleoside-diphosphate reductase (GDP) | GDP + Reduced thioredoxin → DGDP + H2O + Oxidized thioredoxin | cytosol | 1.17.4.1 | WP_011271039.1 | -
Ribonucleoside-diphosphate reductase (UDP) | Reduced thioredoxin + UDP → DUDP + H2O + Oxidized thioredoxin | cytosol | 1.17.4.1 | WP_011271039.1 | -
UMP kinase | ATP + UMP ⇌ ADP + UDP | cytosol | 2.7.4.4 | WP_011271099.1 or WP_011271436.1 | -

Genes: WP_011270648.1, WP_011271099.1, WP_011271436.1, WP_010420471.1, WP_011271530.1, WP_011270411.1, WP_011271221.1, WP_011271354.1, WP_011271365.1, WP_011271705.1, WP_011270586.1, WP_011271710.1, WP_011270950.1, WP_011271290.1, WP_011270474.1, WP_011270464.1, WP_011271039.1